tRNA modification in Fulvivirga lutea S481

Genome GCF_017068455.1 (Bacteroidota); 34 of 67 orthologous groups present.

- DusA, tRNA-dihydrouridine synthase (COG0042; EC 1.3.1.91): JR347_RS04980 (WP_205722947.1, 331 aa)
  (1) 5,6-dihydrouridine(20) in tRNA + NADP(+) = uridine(20) in tRNA + NADPH + H(+). (2) 5,6-dihydrouridine(20) in tRNA + NAD(+) = uridine(20) in tRNA + NADH + H(+)
- MiaA, tRNA A37 N6-isopentenylltransferase MiaA (COG0324; EC 2.5.1.75): JR347_RS15245 (WP_205721450.1, 304 aa)
  adenosine(37) in tRNA + dimethylallyl diphosphate = N(6)-dimethylallyladenosine(37) in tRNA + diphosphate
- MiaB, tRNA A37 methylthiotransferase MiaB (COG0621; EC 2.8.4.3): JR347_RS02115 (WP_205722412.1, 435 aa), JR347_RS14185 (WP_205721249.1, 490 aa), JR347_RS14445 (WP_205721298.1, 438 aa)
  N(6)-dimethylallyladenosine(37) in tRNA + (sulfur carrier)-SH + AH2 + 2 S-adenosyl-L-methionine = 2-methylsulfanyl-N(6)-dimethylallyladenosine(37) in tRNA + (sulfur carrier)-H + 5'-deoxyadenosine + L-methionine + A + S-adenosyl-L-homocysteine + 2 H(+)
- MiaE, tRNA isopentenyl-2-thiomethyl-A37 hydroxylase MiaE (COG4445): JR347_RS13250 (WP_205721073.1, 194 aa), JR347_RS14700 (WP_205721347.1, 197 aa)
- TsaB, tRNA A37 threonylcarbamoyladenosine modification protein TsaB (COG1214): JR347_RS02330 (WP_205722450.1, 225 aa)
- TsaC, tRNA A37 threonylcarbamoyladenosine synthetase subunit TsaC/SUA5/YrdC (COG0009; EC 2.7.7.87): JR347_RS01840 (WP_205722362.1, 209 aa), JR347_RS10040 (WP_205720474.1, 317 aa)
  L-threonine + hydrogencarbonate + ATP = L-threonylcarbamoyladenylate + diphosphate + H2O
- TsaD, tRNA A37 threonylcarbamoyltransferase TsaD (COG0533; EC 2.3.1.234): JR347_RS16415 (WP_205721669.1, 334 aa)
  L-threonylcarbamoyladenylate + adenosine(37) in tRNA = N(6)-L-threonylcarbamoyladenosine(37) in tRNA + AMP + H(+)
- TsaE, tRNA A37 threonylcarbamoyladenosine biosynthesis protein TsaE (COG0802): JR347_RS08440 (WP_205723612.1, 149 aa)
- TcdA, tRNA A37 threonylcarbamoyladenosine dehydratase (COG1179): JR347_RS12960 (WP_205721021.1, 388 aa)
- Bud32, tRNA A37 threonylcarbamoyltransferase component Bud32 (COG3642): JR347_RS01635 (WP_205722325.1, 245 aa)
- TrmB, tRNA G46 N7-methylase TrmB (COG0220; EC 2.1.1.33): JR347_RS14050 (WP_205721224.1, 220 aa)
  guanosine(46) in tRNA + S-adenosyl-L-methionine = N(7)-methylguanosine(46) in tRNA + S-adenosyl-L-homocysteine
- TrmD, tRNA G37 N-methylase TrmD (COG0336; EC 2.1.1.228): JR347_RS05435 (WP_205723038.1, 224 aa)
  guanosine(37) in tRNA + S-adenosyl-L-methionine = N(1)-methylguanosine(37) in tRNA + S-adenosyl-L-homocysteine + H(+)
- MnmA, tRNA U34 2-thiouridine synthase MnmA/TrmU, contains the PP-loop ATPase domain (COG0482; EC 2.8.1.13): JR347_RS08095 (WP_205723546.1, 395 aa)
  S-sulfanyl-L-cysteinyl-[protein] + uridine(34) in tRNA + AH2 + ATP = 2-thiouridine(34) in tRNA + L-cysteinyl-[protein] + A + AMP + diphosphate + H(+)
- MnmC, tRNA U34 5-methylaminomethyl-2-thiouridine-forming methyltransferase MnmC (COG4121; EC 2.1.1.61): JR347_RS02075 (WP_205722404.1, 228 aa)
  5-aminomethyl-2-thiouridine(34) in tRNA + S-adenosyl-L-methionine = 5-methylaminomethyl-2-thiouridine(34) in tRNA + S-adenosyl-L-homocysteine + H(+)
- MnmE, tRNA U34 5-carboxymethylaminomethyl modifying GTPase MnmE/TrmE (COG0486): JR347_RS13885 (WP_205721191.1, 456 aa)
- MnmG, tRNA U34 5-carboxymethylaminomethyl modifying enzyme MnmG/GidA (COG0445): JR347_RS03415 (WP_205722653.1, 620 aa)
- PcnB, tRNA nucleotidyltransferase/poly(A) polymerase (COG0617; EC 2.7.7.72): JR347_RS11010 (WP_205720657.1, 473 aa)
  a tRNA precursor + 2 CTP + ATP = a tRNA with a 3' CCA end + 3 diphosphate
- QueA, S-adenosylmethionine:tRNA-ribosyltransferase-isomerase (queuine synthetase) (COG0809; EC 2.4.99.17): JR347_RS11675 (WP_205720785.1, 399 aa), JR347_RS16670 (WP_205721715.1, 348 aa)
  7-aminomethyl-7-carbaguanosine(34) in tRNA + S-adenosyl-L-methionine = epoxyqueuosine(34) in tRNA + adenine + L-methionine + 2 H(+)
- QueD, 6-pyruvoyl-tetrahydropterin synthase (COG0720; EC 4.1.2.50): JR347_RS11375 (WP_205720729.1, 135 aa), JR347_RS17135 (WP_205723950.1, 138 aa)
  7,8-dihydroneopterin 3'-triphosphate + H2O = 6-carboxy-5,6,7,8-tetrahydropterin + triphosphate + acetaldehyde + 2 H(+)
- QueE, 7-carboxy-7-deazaguanine synthase NrdG/QueE (COG0602; EC:4.3.99.3): JR347_RS11830 (WP_205720813.1, 248 aa)
  6-carboxy-5,6,7,8-tetrahydropterin + H(+) = 7-carboxy-7-carbaguanine + NH4(+)
- QueG, Epoxyqueuosine reductase QueG (queuosine biosynthesis) (COG1600; EC 1.17.99.6): JR347_RS05260 (WP_205723003.1, 312 aa)
  epoxyqueuosine(34) in tRNA + AH2 = queuosine(34) in tRNA + A + H2O
- SpoU, tRNA G18 (ribose-2'-O)-methylase SpoU (COG0566; EC 2.1.1.34): JR347_RS04270 (WP_205722817.1, 175 aa), JR347_RS05305 (WP_205723012.1, 248 aa), JR347_RS15060 (WP_317192604.1, 243 aa)
  guanosine(18) in tRNA + S-adenosyl-L-methionine = 2'-O-methylguanosine(18) in tRNA + S-adenosyl-L-homocysteine + H(+)
- TadA, tRNA(Arg) A34 adenosine deaminase TadA (COG0590; EC 3.5.4.33): JR347_RS07820 (WP_205723495.1, 150 aa)
  adenosine(34) in tRNA + H2O + H(+) = inosine(34) in tRNA + NH4(+)
- RluF, tRNA(Tyr)-35 pseudouridylate synthase RluF (COG1187): JR347_RS04145 (WP_205722793.1, 263 aa), JR347_RS16880 (WP_205721754.1, 189 aa)
- Tgt, Queuine/archaeosine tRNA-ribosyltransferase (COG0343; EC 2.4.2.29): JR347_RS09890 (WP_205720444.1, 376 aa)
  7-aminomethyl-7-carbaguanine + guanosine(34) in tRNA = 7-aminomethyl-7-carbaguanosine(34) in tRNA + guanine
- TilS, tRNA(Ile)-lysidine synthase TilS/MesJ or tRNA-C32 2-thiocytidine synthase TtcA (COG0037; EC 6.3.4.19;EC 2.8.1.-): JR347_RS07675 (WP_205723466.1, 438 aa)
  cytidine(34) in tRNA(Ile2) + L-lysine + ATP = lysidine(34) in tRNA(Ile2) + AMP + diphosphate + H(+)
- TrmA, tRNA/tmRNA/rRNA uracil-C5-methylase, TrmA/RlmC/RlmD family (COG2265; EC 2.1.1.35;EC 2.1.1.189;EC 2.1.1.190): JR347_RS04170 (WP_205722798.1, 397 aa), JR347_RS17320 (WP_205721831.1, 470 aa)
  uridine(54) in tRNA + S-adenosyl-L-methionine = 5-methyluridine(54) in tRNA + S-adenosyl-L-homocysteine + H(+); uridine(747) in 23S rRNA + S-adenosyl-L-methionine = 5-methyluridine(747) in 23S rRNA + S-adenosyl-L-homocysteine + H(+); uridine(1939) in 23S rRNA + S-adenosyl-L-methionine = 5-methyluridine(1939) in 23S rRNA + S-adenosyl-L-homocysteine + H(+)
- CmoM, tRNA-U34 5-carboxymethoxyuridine methylase CmoM (COG2227; EC:2.1.1.-): JR347_RS02530 (WP_205722486.1, 188 aa), JR347_RS03410 (WP_205722652.1, 291 aa), JR347_RS03490 (WP_235689746.1, 233 aa), JR347_RS05240 (WP_205722999.1, 244 aa), JR347_RS05295 (WP_205723010.1, 257 aa), JR347_RS12250 (WP_205720894.1, 278 aa), JR347_RS16220 (WP_205721630.1, 195 aa), JR347_RS17200 (WP_205721809.1, 241 aa)
- TapT, tRNA-U47 aminocarboxypropyltransferase TapT (COG1187; EC:2.5.1.25): JR347_RS04145 (WP_205722793.1, 263 aa), JR347_RS16880 (WP_205721754.1, 189 aa)
  a uridine in tRNA + S-adenosyl-L-methionine = a 3-[(3S)-3-amino-3-carboxypropyl]uridine in tRNA + S-methyl-5'-thioadenosine + H(+)
- TrmN6, tRNA1(Val) A37 N6-methylase TrmN6 (COG4123; EC 2.1.1.223): JR347_RS08595 (WP_205723642.1, 237 aa)
  adenosine(37) in tRNA1(Val) + S-adenosyl-L-methionine = N(6)-methyladenosine(37) in tRNA1(Val) + S-adenosyl-L-homocysteine + H(+)
- TrmR, tRNA 5-hydroxyU34 O-methylase TrmR/YrrM (COG4122; EC 2.1.1.-): JR347_RS00695 (WP_205722146.1, 213 aa), JR347_RS04855 (WP_205722924.1, 219 aa), JR347_RS10940 (WP_205720644.1, 259 aa), JR347_RS16575 (WP_205721698.1, 172 aa)
- Trm14, tRNA-G6 N2-methylase Trm14 (COG0116; EC 2.1.1.256): JR347_RS10210 (WP_205720503.1, 387 aa)
  guanosine(6) in tRNA + S-adenosyl-L-methionine = N(2)-methylguanosine(6) in tRNA + S-adenosyl-L-homocysteine + H(+)
- TruA, tRNA-U38,U39,U40 pseudouridine synthase TruA (COG0101; EC 5.4.99.12): JR347_RS01715 (WP_205722340.1, 252 aa), JR347_RS03070 (WP_205722586.1, 247 aa)
  uridine(38/39/40) in tRNA = pseudouridine(38/39/40) in tRNA
- TruB, tRNA-U55 pseudouridine synthase TruB (COG0130; EC 5.4.99.25): JR347_RS14820 (WP_205721370.1, 222 aa)
  uridine(55) in tRNA = pseudouridine(55) in tRNA
Not found in this genome: Pcc1 (COG2892), Trm11 (COG1041), QueC (COG0603), QueFC (COG0780), CCA1 (COG1746), Cgi121 (COG1617), Gcd14 (COG2519), Pus10 (COG1258), SEN2 (COG1676), SelU (COG2603), Tan1 (COG1818), Thg1 (COG4021), TiaS (COG1571), TmcA (COG1444), TmcAL (COG1323), Trl1 (COG5324), Trm4 (COG0144), Trm5 (COG2520), Trm7 (COG0293), TrmFO (COG1206), TrmJ (COG0565), Dcm (COG0270), CmoB (COG0500), TrmK (COG2384), TrmL (COG0219), TrmO (COG1720), TrmY (COG1901), Trm1 (COG1867), Trm10 (COG2419), TruD (COG0585), Tyw1 (COG0731), Tyw3 (COG1590),  (COG2117)
